A KEGG organism pathway
Organism: Candidatus Electrothrix aestuarii (Prokaryotes > Bacteria > Thermodesulfobacteriota > Electrothrix)
Genes are placed on KEGG's reference pathway by orthology. The organism may not use every step.
Only part of this genome's gene assignments is listed here.

Reaction sequence 1 (genes listed for only part of it)
(1) Propanoyl-CoA => (S)-Methylmalonyl-CoA. ATP + Propanoyl-CoA + HCO3- <=> ADP + Orthophosphate + (S)-Methylmalonyl-CoA (R01859, EC 6.4.1.3). Catalysed by propionyl-CoA carboxylase alpha subunit: accC (Q3M24_10180); propionyl-CoA carboxylase beta subunit: Q3M24_22580.
(2) (S)-Methylmalonyl-CoA => (R)-Methylmalonyl-CoA. (R)-Methylmalonyl-CoA <=> (S)-Methylmalonyl-CoA (R02765, EC 5.1.99.1). Catalysed by methylmalonyl-CoA/ethylmalonyl-CoA epimerase: mce (Q3M24_22575).
(3) (R)-Methylmalonyl-CoA => Succinyl-CoA. Reaction R00833.

Further reactions
(2S)-Ethylmalonyl-CoA <=> (2R)-Ethylmalonyl-CoA (R09979, EC 5.1.99.1). Catalysed by methylmalonyl-CoA/ethylmalonyl-CoA epimerase: mce.
Glycine => L-Serine. 5,10-Methylenetetrahydrofolate + Glycine + H2O <=> Tetrahydrofolate + L-Serine (R00945, EC 2.1.2.1). Catalysed by glycine hydroxymethyltransferase: glyA (Q3M24_08295).
Citrate <=> cis-Aconitate. Citrate <=> cis-Aconitate + H2O (R01325, EC 4.2.1.3). Catalysed by aconitate hydratase A / 2-methylisocitrate dehydratase: acnA (Q3M24_19885).
cis-Aconitate <=> Isocitrate. Isocitrate <=> cis-Aconitate + H2O (R01900, EC 4.2.1.3). Catalysed by aconitate hydratase A / 2-methylisocitrate dehydratase: acnA.
(S)-Malate <=> Oxaloacetate. (S)-Malate + NAD+ <=> Oxaloacetate + NADH + H+ (R00342, EC 1.1.1.37). Catalysed by malate dehydrogenase: mdh (Q3M24_00435), Q3M24_15955.
Formate <=> CO2. Formate + NAD+ <=> H+ + CO2 + NADH (R00519, EC 1.17.1.9). Catalysed by formate dehydrogenase major subunit: fdhF (Q3M24_16545), fdhF (Q3M24_18980).
L-Glutamate => L-Glutamine. ATP + L-Glutamate + Ammonia <=> ADP + Orthophosphate + L-Glutamine (R00253, EC 6.3.1.2). Catalysed by glutamine synthetase: glnA (Q3M24_09195).
Acetate => Acetyl-CoA. ATP + Acetate + CoA <=> AMP + Diphosphate + Acetyl-CoA (R00235, EC 6.2.1.1). Catalysed by acetyl-CoA synthetase: acs (Q3M24_00245).

The pathway described above: Glyoxylate and dicarboxylate metabolism - Candidatus Electrothrix aestuarii
KEGG pathway eaj00630
Class: Metabolism > Carbohydrate metabolism
